A KEGG organism pathway
Organism: Streptomyces bathyalis (Prokaryotes > Bacteria > Actinomycetota > Streptomyces)
Projected from a reference pathway through KEGG orthologs, so not all of it need apply to this organism.

Reaction sequence 1:
(1) L-Ornithine <=> L-Glutamate 5-semialdehyde. L-Ornithine + 2-Oxoglutarate <=> L-Glutamate 5-semialdehyde + L-Glutamate (R00667, EC 2.6.1.13). Catalysed by ornithine--oxo-acid transaminase: G4Z16_03465, rocD (G4Z16_11470).
(2) L-Glutamate 5-semialdehyde <=> (S)-1-Pyrroline-5-carboxylate. L-Glutamate 5-semialdehyde <=> (S)-1-Pyrroline-5-carboxylate + H2O (R03314). Non-enzymatic.
(3) (S)-1-Pyrroline-5-carboxylate <=> L-Proline. L-Proline + NAD+ <=> (S)-1-Pyrroline-5-carboxylate + NADH + H+ (R01248, EC 1.5.1.2). Catalysed by pyrroline-5-carboxylate reductase: proC (G4Z16_13250). Alternatively: L-Proline + NADP+ <=> (S)-1-Pyrroline-5-carboxylate + NADPH + H+ (R01251, EC 1.5.1.2). Catalysed by pyrroline-5-carboxylate reductase: proC.
(4) L-Proline => (S)-1-Pyrroline-5-carboxylate. L-Proline + Quinone <=> (S)-1-Pyrroline-5-carboxylate + Hydroquinone (R01253, EC 1.5.5.2). Catalysed by proline dehydrogenase: G4Z16_08270.

Reaction sequence 2:
(1) L-Glutamate => L-Glutamyl 5-phosphate. ATP + L-Glutamate <=> ADP + L-Glutamyl 5-phosphate (R00239, EC 2.7.2.11). Catalysed by glutamate 5-kinase: G4Z16_23565.
(2) L-Glutamyl 5-phosphate => L-Glutamate 5-semialdehyde. L-Glutamate 5-semialdehyde + Orthophosphate + NADP+ <=> L-Glutamyl 5-phosphate + NADPH + H+ (R03313, EC 1.2.1.41). Catalysed by glutamate-5-semialdehyde dehydrogenase: G4Z16_23590.
(3) L-Glutamate 5-semialdehyde <=> (S)-1-Pyrroline-5-carboxylate. L-Glutamate 5-semialdehyde <=> (S)-1-Pyrroline-5-carboxylate + H2O (R03314). Non-enzymatic.
(4) (S)-1-Pyrroline-5-carboxylate <=> L-Proline. Reaction R01251 (proC), as in step 3 of reaction sequence 1.

Reaction sequence 3 (genes listed for only part of it):
(1) L-Arginine => L-Ornithine. L-Arginine + H2O <=> L-Ornithine + Urea (R00551, EC 3.5.3.1). Catalysed by arginase: G4Z16_02545. Alternatively: L-Arginine + 2 H2O <=> L-Ornithine + CO2 + 2 Ammonia (R13308, EC 3.5.3.27). Catalysed by arginine dihydrolase: G4Z16_14280, G4Z16_24995.
(2) L-Ornithine => Putrescine. Reaction R00670. No gene is listed for this step.

Further reactions:
S-Adenosylmethioninamine + Putrescine => Spermidine. S-Adenosylmethioninamine + Putrescine <=> 5'-Methylthioadenosine + Spermidine (R01920, EC 2.5.1.16). Catalysed by spermidine synthase: G4Z16_17500.
N4-Acetylaminobutanal => 4-Acetamidobutanoate. N4-Acetylaminobutanal + NAD+ + H2O <=> 4-Acetamidobutanoate + NADH + H+ (R05050, EC 1.2.1.3). Catalysed by aldehyde dehydrogenase (NAD+): G4Z16_01515, G4Z16_11195, G4Z16_13570, G4Z16_27930.
L-Glutamate 5-semialdehyde => L-Glutamate. L-Glutamate 5-semialdehyde + NADP+ + H2O <=> L-Glutamate + NADPH + H+ (R13148, EC 1.2.1.88). Catalysed by 1-pyrroline-5-carboxylate dehydrogenase: pruA (G4Z16_08265).
4-Guanidinobutanamide => 4-Guanidinobutanoate. 4-Guanidinobutanamide + H2O <=> 4-Guanidinobutanoate + Ammonia (R03180, EC 3.5.1.4). Catalysed by amidase: G4Z16_02705, G4Z16_11395.
4-Aminobutyraldehyde => 4-Aminobutanoate. 4-Aminobutyraldehyde + NADP+ + H2O <=> 4-Aminobutanoate + NADPH + H+ (R01986, EC 1.2.1.3). Catalysed by aldehyde dehydrogenase (NAD+): G4Z16_01515, G4Z16_11195, G4Z16_13570, G4Z16_27930.
4-Aminobutyraldehyde => 4-Aminobutanoate. 4-Aminobutyraldehyde + NAD+ + H2O <=> 4-Aminobutanoate + NADH + H+ (R02549, EC 1.2.1.3). Catalysed by aldehyde dehydrogenase (NAD+): G4Z16_01515, G4Z16_11195, G4Z16_13570, G4Z16_27930.
L-Glutamate 5-semialdehyde => L-Glutamate. L-Glutamate 5-semialdehyde + NAD+ + H2O <=> L-Glutamate + NADH + H+ (R00245, EC 1.2.1.88). Catalysed by 1-pyrroline-5-carboxylate dehydrogenase: pruA.
(S)-1-Pyrroline-5-carboxylate => L-Glutamate. (S)-1-Pyrroline-5-carboxylate + NAD+ + 2 H2O <=> L-Glutamate + NADH + H+ (R00707, EC 1.2.1.88). Catalysed by 1-pyrroline-5-carboxylate dehydrogenase: pruA.
L-1-Pyrroline-3-hydroxy-5-carboxylate => Hydroxyproline. Hydroxyproline + NAD+ <=> L-1-Pyrroline-3-hydroxy-5-carboxylate + NADH + H+ (R03291, EC 1.5.1.2). Catalysed by pyrroline-5-carboxylate reductase: proC.
L-1-Pyrroline-3-hydroxy-5-carboxylate => Hydroxyproline. Hydroxyproline + NADP+ <=> L-1-Pyrroline-3-hydroxy-5-carboxylate + NADPH + H+ (R03293, EC 1.5.1.2). Catalysed by pyrroline-5-carboxylate reductase: proC.
L-4-Hydroxyglutamate semialdehyde => L-erythro-4-Hydroxyglutamate. L-erythro-4-Hydroxyglutamate + NADH + H+ <=> L-4-Hydroxyglutamate semialdehyde + NAD+ + H2O (R05051, EC 1.2.1.88). Catalysed by 1-pyrroline-5-carboxylate dehydrogenase: pruA.
L-erythro-4-Hydroxyglutamate => (4R)-4-Hydroxy-2-oxoglutarate. L-erythro-4-Hydroxyglutamate + 2-Oxoglutarate <=> (4R)-4-Hydroxy-2-oxoglutarate + L-Glutamate (R05052, EC 2.6.1.1). Catalysed by aspartate aminotransferase: G4Z16_12270.
L-1-Pyrroline-3-hydroxy-5-carboxylate => L-erythro-4-Hydroxyglutamate. L-1-Pyrroline-3-hydroxy-5-carboxylate + NAD+ + 2 H2O <=> L-erythro-4-Hydroxyglutamate + NADH + H+ (R04444, EC 1.2.1.88). Catalysed by 1-pyrroline-5-carboxylate dehydrogenase: pruA.
L-1-Pyrroline-3-hydroxy-5-carboxylate => L-erythro-4-Hydroxyglutamate. L-1-Pyrroline-3-hydroxy-5-carboxylate + NADP+ + 2 H2O <=> L-erythro-4-Hydroxyglutamate + NADPH + H+ (R04445, EC 1.2.1.88). Catalysed by 1-pyrroline-5-carboxylate dehydrogenase: pruA.
D-Proline => 1-Pyrroline-2-carboxylate. D-Proline + Oxygen <=> 1-Pyrroline-2-carboxylate + Hydrogen peroxide (R02894, EC 1.4.3.3). Catalysed by D-amino-acid oxidase: G4Z16_03600.
Peptide => L-Proline. Peptide + H2O <=> L-Proline + Peptide (R00135, EC 3.4.11.5). Catalysed by proline iminopeptidase: pip (G4Z16_20915), G4Z16_21960.

Other genes on the map:
speB (G4Z16_22535): agmatinase [K25365; EC 3.5.3.7, 3.5.3.10]

The pathway described above: Arginine and proline metabolism - Streptomyces bathyalis
KEGG pathway sbat00330
Class: Metabolism > Amino acid metabolism

Modules complete in this genome:
Proline biosynthesis, glutamate => proline (M00015)
Proline degradation, proline => glutamate (M00970)
Proline metabolism (M00972)
